Valine, leucine and isoleucine degradation in Bacillus koreensis DSM 16467
Subsystem of EMBL GEMs Bacillus koreensis DSM 16467, a genome-scale metabolic model of Bacillus koreensis DSM 16467. It holds 7 reactions and 9 genes.
The model file names no subsystems; reactions are grouped by the subsystem or pathway that their identifiers have in BiGG, VMH, KEGG or MetaCyc, so a group may be only a fragment of its pathway.

reaction | equation | compartment | EC | gene rule | PMID
3-hydroxyacyl-CoA dehydratase (3-hydroxyisobutyryl-CoA) (mitochondria) | H2O + 2-Methylprop-2-enoyl-CoA -> (S)-3-Hydroxyisobutyryl-CoA | cytosol | 4.2.1.17 | - | -
2 Methylprop 2 enoyl CoA  2 Methylbut 2 enoyl CoA | H2O + Trans-2-Methylbut-2-enoyl-CoA <-> (S)-3-Hydroxy-2-methylbutyryl-CoA | cytosol | 4.2.1.17 | WP_053399386.1 or WP_053400896.1 | -
3 hydroxyacyl CoA dehydrogenase  2 Methylacetoacetyl CoA | NAD+ + (S)-3-Hydroxy-2-methylbutyryl-CoA <-> H+ + NADH + 2-Methyl-3-acetoacetyl-CoA | cytosol | 1.1.1.35 | WP_053403535.1 | -
2-Methylacetyl-CoA thiolase | CoA + 2-Methyl-3-acetoacetyl-CoA -> Acetyl-CoA + Propanoyl-CoA | cytosol | 2.3.1.9 | WP_053402224.1 or WP_053403534.1 | -
2-oxoisovalerate dehydrogenase (acylating; 4-methyl-2-oxopentaoate) | 4-Methyl-2-oxopentanoate + CoA + NAD+ -> CO2 + NADH + Isovaleryl-CoA | cytosol | 1.2.1.25 | WP_053402190.1 and WP_053402191.1 and WP_053402192.1 and WP_053402193.1 | -
2-oxoisovalerate dehydrogenase (acylating; 3-methyl-2-oxobutanoate) | 3-Methyl-2-oxobutanoate + CoA + NAD+ -> CO2 + NADH + Isobutyryl-CoA | cytosol | 1.2.1.25 | WP_053402190.1 and WP_053402191.1 and WP_053402192.1 and WP_053402193.1 | -
2-oxoisovalerate dehydrogenase (acylating; 3-methyl-2-oxopentanoate) | (S)-3-Methyl-2-oxopentanoate + CoA + NAD+ -> CO2 + NADH + 2-Methylbutanoyl-CoA | cytosol | 1.2.1.25 | WP_053402190.1 and WP_053402191.1 and WP_053402192.1 and WP_053402193.1 | -